Pyrimidine salvage in Pontibrevibacter nitratireducens ALG8

Genome GCF_011290545.1 (Alphaproteobacteria); 6 of 11 orthologous groups present.

- Cdd, Cytidine deaminase (COG0295; EC 3.5.4.5): G8E03_RS05885 (WP_166189695.1, 128 aa)
- SsnA, Cytosine deaminase (COG0402; EC 3.5.4.1): G8E03_RS14145 (WP_166193276.1, 430 aa)
- Upp, Uracil phosphoribosyltransferase (COG0035; EC 2.4.2.9): G8E03_RS05915 (WP_166189708.1, 210 aa)
- DeoA, Thymidine phosphorylase (COG0213; EC 2.4.2.4): G8E03_RS05900 (WP_166189702.1, 435 aa)
- NrdA, Ribonucleotide reductase alpha subunit (COG0209; EC 1.17.4.1): G8E03_RS01535 (WP_166187841.1, 745 aa), G8E03_RS10975 (WP_166191659.1, 1209 aa)
- Tdk, Thymidine kinase (COG1435; EC 2.7.1.21): G8E03_RS14690 (WP_166193570.1, 192 aa)
Not found in this genome: PyrR (COG2065), Udk (COG0572), NrdB (COG0208), Udp (COG2820), URH1 (COG1957)
